L-valine biosynthesis in Lentzea albidocapillata

Class: Amino-acid biosynthesis. Proteins placed by automatic annotation (unreviewed entries).

Sub-pathway: L-valine from pyruvate
Step 1 of 4: acetolactate synthase (EC 2.2.1.6). Genes: SAMN05660733_03391 (A0A1W2DX66), SAMN05660733_03392 (A0A1W2DYD1), SAMN05660733_04816 (A0A1W2EZZ3), SAMN05660733_04815 (A0A1W2F1B5)
  2 pyruvate + H(+) = (2S)-2-acetolactate + CO2 [RHEA:25249]
Step 2 of 4: ketol-acid reductoisomerase (NADP(+)) (EC 1.1.1.86); ketol-acid reductoisomerase [NAD(P)(+)] (EC 1.1.1.383). Genes: ilvC (SAMN05660733_03393, A0A1W2DY75)
  (2R)-2,3-dihydroxy-3-methylbutanoate + NADP(+) = (2S)-2-acetolactate + NADPH + H(+) [RHEA:22068]
  (2R,3R)-2,3-dihydroxy-3-methylpentanoate + NADP(+) = (S)-2-ethyl-2-hydroxy-3-oxobutanoate + NADPH + H(+) [RHEA:13493]
Step 3 of 4: dihydroxy-acid dehydratase (EC 4.2.1.9). Genes: ilvD (SAMN05660733_02411, A0A1W2CWJ5), ilvD (SAMN05660733_03388, A0A1W2DWY6)
  (2R,3R)-2,3-dihydroxy-3-methylpentanoate = (S)-3-methyl-2-oxopentanoate + H2O [RHEA:27694]
  (2R)-2,3-dihydroxy-3-methylbutanoate = 3-methyl-2-oxobutanoate + H2O [RHEA:24809]
Step 4 of 4: branched-chain-amino-acid transaminase (EC 2.6.1.42). Genes: SAMN05660733_04761 (A0A1W2EZ82)
  L-leucine + 2-oxoglutarate = 4-methyl-2-oxopentanoate + L-glutamate [RHEA:18321]
  L-valine + 2-oxoglutarate = 3-methyl-2-oxobutanoate + L-glutamate [RHEA:24813]
  L-isoleucine + 2-oxoglutarate = (S)-3-methyl-2-oxopentanoate + L-glutamate [RHEA:24801]
